7,8-dihydroneopterin triphosphate biosynthesis in Bifidobacterium angulatum DSM 20098 = JCM 7096

Class: Cofactor biosynthesis. Proteins placed by automatic annotation (unreviewed entries).

Sub-pathway: 7,8-dihydroneopterin triphosphate from GTP
Step 1 of 1: GTP cyclohydrolase I (EC 3.5.4.16). Genes: folE (BIFANG_03744, C4FHA8)
  GTP + H2O = 7,8-dihydroneopterin 3'-triphosphate + formate + H(+) [RHEA:17473]
